EMBL GEMs Moritella viscosa: Alternate Carbon Metabolism
Organism: Moritella viscosa
88 reactions and 72 genes.
The model file names no subsystems; reactions are grouped by the subsystem or pathway that their identifiers have in BiGG, VMH, KEGG or MetaCyc, so a group may be only a fragment of its pathway.

1. Arabinose-5-phosphate isomerase, EC 5.3.1.13
   D-Ribulose 5-phosphate ⇌ D-Arabinose 5-phosphate  (cytosol)
   Genes: WP_045112145.1

2. Alpha-amylase
   1,4-alpha-D-glucan → Maltohexaose  (cytosol)
   Genes: WP_045109730.1

3. Amylomaltase (maltohexaose), EC 2.4.1.25
   Maltose + Maltohexaose → D-Glucose + Maltoheptaose  (cytosol)
   Genes: WP_045111230.1

4. Maltodextrin phosphorylase (maltoheptaose), EC 2.4.1.1
   Maltoheptaose + Phosphate ⇌ D-Glucose 1-phosphate + Maltohexaose  (cytosol)
   Genes: WP_045111231.1

5. Maltodextrin phosphorylase (maltopentaose), EC 2.4.1.1
   Maltopentaose + Phosphate ⇌ D-Glucose 1-phosphate + Maltotetraose  (cytosol)
   Genes: WP_045111231.1

6. Maltodextrin phosphorylase (maltohexaose), EC 2.4.1.1
   Maltohexaose + Phosphate ⇌ D-Glucose 1-phosphate + Maltopentaose  (cytosol)
   Genes: WP_045111231.1

7. Phosphoglucomutase, EC 5.4.2.5
   D-Glucose 1-phosphate ⇌ D-Glucose 6-phosphate  (cytosol)
   Genes: WP_045110440.1 or BT797_RS18825

8. Amylomaltase (maltopentaose), EC 2.4.1.25
   Maltose + Maltopentaose → D-Glucose + Maltohexaose  (cytosol)
   Genes: WP_045111230.1

9. Amylomaltase (maltotetraose), EC 2.4.1.25
   Maltose + Maltotetraose → D-Glucose + Maltopentaose  (cytosol)
   Genes: WP_045111230.1

10. Maltooligosyltrehalose synthase (maltotetraose)
   Maltotetraose → Maltosyltrehalose  (cytosol)

11. Maltooligosyltrehalose trehalohydrolase (maltosyltrehalose)
   H2O + Maltosyltrehalose → Maltose + Trehalose  (cytosol)

12. Amylomaltase (maltotriose), EC 2.4.1.25
   Maltose + Maltotriose → D-Glucose + Maltotetraose  (cytosol)
   Genes: WP_045111230.1

13. Maltose trehalose isomerase, EC 5.4.99.16
   Trehalose ⇌ Maltose  (cytosol)
   Genes: WP_045110800.1

14. Alpha-amylase (periplasm)
   1,4-alpha-D-glucan → Maltohexaose  (periplasm)
   Genes: WP_045110314.1

15. N-acetylmuramate 6-phosphate hydrolase, EC 4.2.1.126
   N-acetylmuramate 6-phosphate + H2O → N-Acetyl-D-glucosamine 6-phosphate + D-Lactate  (cytosol)
   Genes: murQ

16. N-acetylglucosamine-6-phosphate deacetylase, EC 3.5.1.25
   N-Acetyl-D-glucosamine 6-phosphate + H2O → Acetate + D-Glucosamine 6-phosphate  (cytosol)
   Genes: nagA

17. Glucosamine-6-phosphate deaminase, EC 3.5.99.6
   D-Glucosamine 6-phosphate + H2O → D-Fructose 6-phosphate + Ammonium  (cytosol)
   Genes: nagB

18. N-acetylmannosamine 6-phosphate epimerase, EC 5.1.3.9
   N-Acetyl-D-mannosamine 6-phosphate ⇌ N-Acetyl-D-glucosamine 6-phosphate  (cytosol)

19. Alcohol dehydrogenase (glycerol), EC 1.1.1.72
   D-Glyceraldehyde + H+ + NADH ⇌ Glycerol + NAD+  (cytosol)
   Genes: yiaY or BT797_RS18815 or BT797_RS14695

20. Glycerol kinase, EC 2.7.1.30
   ATP + Glycerol → ADP + Glycerol 3-phosphate + H+  (cytosol)
   Genes: glpK

21. Glycerol-3-phosphate dehydrogenase (NADP), EC 1.1.1.94
   Glycerol 3-phosphate + NADP+ ⇌ Dihydroxyacetone phosphate + H+ + NADPH  (cytosol)
   Genes: WP_045112705.1

22. Alkaline phosphatase, EC 3.1.3.2
   Dihydroxyacetone phosphate + H2O → Dihydroxyacetone + Phosphate  (cytosol)
   Genes: BT797_RS07285

23. Tagatose-bisphosphate aldolase, EC 4.1.2.40
   D-Tagatose 1,6-biphosphate ⇌ Dihydroxyacetone phosphate + Glyceraldehyde 3-phosphate  (cytosol)

24. Glycerol-3-phosphatase, EC 3.1.3.21
   Glycerol 3-phosphate + H2O → Glycerol + Phosphate  (cytosol)
   Genes: BT797_RS05220 or BT797_RS07160

25. Alcohol dehydrogenase (butanol), EC 1.1.1, 1.1.1.-
   NAD+ + Butanol ⇌ Butanal + H+ + NADH  (cytosol)
   Genes: yiaY

26. Aldehyde dehydrogenase (propanal, NADP)
   H2O + NADP+ + Propanal → 2 H+ + NADPH + Propionate (n-C3:0)  (cytosol)
   Genes: WP_045110855.1

27. Acetate-CoA ligase (ADP-forming), EC 6.2.1.13
   ATP + CoA + Propionate (n-C3:0) → ADP + Phosphate + Propanoyl-CoA  (cytosol)
   Genes: acs

28. 2-methylcitrate synthase, EC 2.3.3.5
   H2O + Oxaloacetate + Propanoyl-CoA → 2-Methylcitrate + CoA + H+  (cytosol)
   Genes: WP_045109972.1

29. 2-methylcitrate dehydratase, EC 4.2.1.79
   2-Methylcitrate → Cis-2-Methylaconitate + H2O  (cytosol)

30. 2-methylisocitrate dehydratase, EC 4.2.1.99
   Cis-2-Methylaconitate + H2O ⇌ Methylisocitrate  (cytosol)
   Genes: WP_045109973.1 or acnB

31. Methylisocitrate lyase, EC 4.1.3.30
   Methylisocitrate ⇌ Pyruvate + Succinate  (cytosol)
   Genes: prpB

32. 3-oxoacid CoA-transferase (Succinyl-CoA: 3-methylbutanoate)
   Succinyl-CoA + 3-Methylbutanoic acid ⇌ Succinate + Isovaleryl-CoA  (cytosol)

33. 4-methyl-2-oxopentaoate dehydrogenase (ferredoxin)
   4-Methyl-2-oxopentanoate + CoA + Ferredoxin (oxidized form 4:2) ⇌ CO2 + H+ + Isovaleryl-CoA + Ferredoxin (reduced form 4:2)  (cytosol)

34. Phosphate acetyltransferase, EC 2.3.1.8
   Phosphate + Propanoyl-CoA → CoA + Propanoyl phosphate  (cytosol)
   Genes: pta

35. Propionate kinase, EC 2.7.2.15
   ADP + Propanoyl phosphate ⇌ ATP + Propionate (n-C3:0)  (cytosol)

36. N-acetyl-D-mannosamine kinase, EC 2.7.1.60
   N-Acetyl-D-mannosamine + ATP → N-Acetyl-D-mannosamine 6-phosphate + ADP + H+  (cytosol)

37. L-fucose isomerase, EC 5.3.1.3
   D Arabinose ⇌ D-Ribulose  (cytosol)
   Genes: mutS

38. Arginine deiminase, EC 3.5.3.6
   L-Arginine + H2O → L-Citrulline + Ammonium  (cytosol)
   Genes: BT797_RS22480

39. 3,5-cyclic-nucleotide phosphodiesterase
   H2O + Cyclic diguanosine monophosphate → H+ + 5-Phosphoguanylyl(3->5)guanosine  (cytosol)
   Genes: WP_045108590.1 or BT797_RS15095 or WP_045108894.1 or BT797_RS02300 or BT797_RS03505 or BT797_RS04610 or BT797_RS06925 or BT797_RS16810 or WP_045111529.1 or WP_045111926.1 or WP_045112453.1

40. Diacetylchitobiose-6-phosphate hydrolase
   Diacetylchitobiose-6-phosphate + H2O → N-Acetyl-D-glucosamine + N-Acetyl-D-glucosamine 6-phosphate  (cytosol)

41. 2-dehydro-3-deoxygluconokinase, EC 2.7.1.45
   2-Dehydro-3-deoxy-D-gluconate + ATP → 2-Dehydro-3-deoxy-D-gluconate 6-phosphate + ADP + H+  (cytosol)
   Genes: WP_045109863.1

42. 2,4-dihydroxyhept-2-ene-1,7-dioic acid aldolase, EC 4.1.2.52
   2,4-Dihydroxyhept-2-enedioate → Pyruvate + Succinic semialdehyde  (cytosol)

43. D(-)-tartrate dehydratase, EC 4.2.1.81
   D-tartrate → H2O + Oxaloacetate  (cytosol)

44. Fatty acid oxidation (Butanoyl-CoA )
   Butanoyl-CoA + FAD + H2O + NAD+ → Acetoacetyl-CoA + FADH2 + H+ + NADH  (cytosol)
   Genes: WP_045109131.1 and WP_045112315.1

45. Fructose-1-phosphate kinase, EC 2.7.1.56
   ATP + D-Fructose 1-phosphate → ADP + D-Fructose 1,6-bisphosphate + H+  (cytosol)
   Genes: pfkB

46. Glycerol-2-phosphate phosphatase, EC 3.1.3.19
   Glycerol 2-phosphate + H2O → Glycerol + Phosphate  (cytosol)
   Genes: suhB

47. Galactitol-1-phosphate dehydrogenase, EC 1.1.1.251, 1.1.1.
   Galactitol 1-phosphate + NAD+ ⇌ H+ + NADH + D-Tagatose 6-phosphate  (cytosol)

48. Phosphofructokinase, EC 2.7.1.56
   ATP + D-Tagatose 6-phosphate → ADP + H+ + D-Tagatose 1,6-biphosphate  (cytosol)
   Genes: WP_045110899.1 or pfkB

49. Gluconokinase, EC 2.7.1.12
   ATP + D-Gluconate → 6-Phospho-D-gluconate + ADP + H+  (cytosol)
   Genes: BT797_RS03830

50. Hydroxypyruvate isomerase, EC 5.3.1.22
   Hydroxypyruvate ⇌ 2-Hydroxy-3-oxopropanoate  (cytosol)

51. Tartronate semialdehyde reductase, EC 1.1.1.60
   2-Hydroxy-3-oxopropanoate + H+ + NADH ⇌ (R)-Glycerate + NAD+  (cytosol)
   Genes: BT797_RS08545

52. Hydroxypyruvate reductase (NADH), EC 1.1.1.81
   H+ + Hydroxypyruvate + NADH → (R)-Glycerate + NAD+  (cytosol)
   Genes: WP_045109727.1

53. Ketoinositol reductase
   Myo-Inositol + NADP+ ⇌ H+ + NADPH + 2-Inosose  (cytosol)
   Genes: WP_045110603.1

54. Lactaldehyde dehydrogenase, EC 1.2.1.22
   H2O + L-Lactaldehyde + NAD+ → 2 H+ + L-Lactate + NADH  (cytosol)
   Genes: adhE

55. Lacaldehyde reductase (S-propane-1,2-diol forming), EC 1.1.1.77
   H+ + L-Lactaldehyde + NADH ⇌ (S)-Propane-1,2-diol + NAD+  (cytosol)
   Genes: BT797_RS18815

56. Malate decarboxylating oxidoreductase (decarboxylating), EC 1.1.1.83
   D-Malate + NAD+ → CO2 + NADH + Pyruvate  (cytosol)

57. Maltodextrin glucosidase (maltotriose), EC 3.2.1.20
   H2O + Maltotriose → D-Glucose + Maltose  (cytosol)

58. Methylmalonyl-CoA mutase
   Succinyl-CoA → (S)-Methylmalonyl-CoA  (cytosol)
   Genes: WP_045110059.1

59. 2-Oxobutanoate formate lyase, EC 2.3.1.54
   2-Oxobutanoate + CoA → Formate + Propanoyl-CoA  (cytosol)
   Genes: pflB or grcA or (pflA and pflB) or (pflA and pflB and grcA)

60. Ring 1,2-phenylacetyl-CoA epoxidase (NADPH)
   H+ + NADPH + O2 + Phenylacetyl-CoA → H2O + NADP+ + Ring 1,2-epoxyphenylacetyl-CoA  (cytosol)

61. Ring 1,2-epoxyphenylacetyl-CoA isomerase (oxepin-CoA forming)
   Ring 1,2-epoxyphenylacetyl-CoA ⇌ 2-oxepin-2(3H)-ylideneacetyl-CoA  (cytosol)
   Genes: BT797_RS17270

62. Oxepin-CoA hydrolase/ 3-oxo-5,6-dehydrosuberyl-CoA semialdehyde dehydrogenase (NADP+)
   2-oxepin-2(3H)-ylideneacetyl-CoA + 2 H2O + NADP+ → 3-oxo-5,6-dehydrosuberyl-CoA + 2 H+ + NADPH  (cytosol)

63. 3-oxo-5,6-dehydrosuberyl-CoA thiolase, EC 2.3.1.223
   3-oxo-5,6-dehydrosuberyl-CoA + CoA → 2,3-dehydroadipyl-CoA + Acetyl-CoA  (cytosol)

64. 2,3-dehydroadipyl-CoA hydratase, EC 4.2.1.17
   2,3-dehydroadipyl-CoA + H2O ⇌ (3S)-3-Hydroxyadipyl-CoA  (cytosol)
   Genes: WP_045109718.1 or BT797_RS17270 or WP_045112315.1

65. 3-hydroxyadipyl-CoA dehydrogenase (NAD+), EC 1.1.1.35
   (3S)-3-Hydroxyadipyl-CoA + NAD+ ⇌ H+ + NADH + 3-Oxoadipyl-CoA  (cytosol)

66. Phosphoglycolate phosphatase, EC 3.1.3.18
   2-Phosphoglycolate + H2O → Glycolate + Phosphate  (cytosol)
   Genes: BT797_RS18825 or WP_045110740.1 or BT797_RS12190

67. Phosphomannomutase, EC 5.4.2.8
   D-Mannose 1-phosphate ⇌ D-Mannose 6-phosphate  (cytosol)
   Genes: BT797_RS04125 or BT797_RS10460

68. Mannose 6-phosphate phosphatase
   H2O + D-Mannose 6-phosphate → D-Mannose + Phosphate  (cytosol)
   Genes: BT797_RS22430 or BT797_RS07160

69. Hexokinase (D-mannose:ATP), EC 2.7.1.7
   ATP + D-Mannose → ADP + H+ + D-Mannose 6-phosphate  (cytosol)

70. Phosphopentomutase, EC 5.4.2, 5.4.2.2, 5.4.2.7
   Alpha-D-Ribose 1-phosphate ⇌ Alpha-D-Ribose 5-phosphate  (cytosol)
   Genes: BT797_RS04125 or WP_045111776.1

71. Ribose 5-phosphate phosphatase
   H2O + Alpha-D-Ribose 5-phosphate → Phosphate + D-Ribose  (cytosol)
   Genes: BT797_RS07160

72. Ribokinase, EC 2.7.1.15
   ATP + D-Ribose → ADP + H+ + Alpha-D-Ribose 5-phosphate  (cytosol)
   Genes: WP_045111699.1

73. Phosphopentomutase 2 (deoxyribose), EC 5.4.2.7
   2-Deoxy-D-ribose 1-phosphate ⇌ 2-Deoxy-D-ribose 5-phosphate  (cytosol)
   Genes: WP_045111776.1

74. Deoxyribose-phosphate aldolase, EC 4.1.2.4
   2-Deoxy-D-ribose 5-phosphate → Acetaldehyde + Glyceraldehyde 3-phosphate  (cytosol)
   Genes: deoC

75. Aldehyde dehydrogenase (acetaldehyde, NAD), EC 1.2.1.5
   Acetaldehyde + H2O + NAD+ → Acetate + 2 H+ + NADH  (cytosol)
   Genes: WP_045110672.1 or WP_045110855.1 or WP_045110968.1 or WP_045111197.1

76. Aldehyde dehydrogenase (acetaldehyde, NADP), EC 1.2.1.5
   Acetaldehyde + H2O + NADP+ → Acetate + 2 H+ + NADPH  (cytosol)
   Genes: WP_045110855.1

77. Sucrose hydrolyzing enzyme, EC 3.2.1.48
   H2O + Sucrose → D-Fructose + D-Glucose  (cytosol)

78. Hexokinase (D-fructose:ATP), EC 2.7.1.4
   ATP + D-Fructose → ADP + D-Fructose 6-phosphate + H+  (cytosol)

79. Taurine dioxygenase, EC 1.14.11.17
   2-Oxoglutarate + O2 + Taurine → Aminoacetaldehyde + CO2 + H+ + Sulfite + Succinate  (cytosol)
   Genes: BT797_RS11490

80. Alpha,alpha-trehalase (periplasm), EC 3.2.1.28
   H2O + Trehalose → 2 D-Glucose  (periplasm)

81. UDP-N-acetyl-D-galactosamine pyrophosphohydrolase (periplasm), EC 3.6.1.45
   H2O + UDP-N-acetyl-D-galactosamine → N-Acetyl-D-galactosamine 1-phosphate + 2 H+ + UMP  (periplasm)
   Genes: WP_045111707.1

82. UDP-N-acetyl-D-glucosamine pyrophosphohydrolase (periplasm), EC 3.6.1.45
   H2O + UDP-N-acetyl-D-glucosamine → N-Acetyl-D-glucosamine 1-phosphate + 2 H+ + UMP  (periplasm)
   Genes: WP_045111707.1

83. UDPglucose 4-epimerase, EC 5.1.3.2
   UDPglucose ⇌ UDPgalactose  (cytosol)
   Genes: WP_045110515.1 or WP_045110723.1

84. UDPgalactose pyrophosphohydrolase, EC 3.6.1.45
   H2O + UDPgalactose → Alpha-D-Galactose 1-phosphate + 2 H+ + UMP  (periplasm)
   Genes: WP_045111707.1

85. UDPglucose pyrophosphohydrolase, EC 3.6.1.9
   H2O + UDPglucose → D-Glucose 1-phosphate + 2 H+ + UMP  (periplasm)
   Genes: WP_045111707.1

86. UDP-D-glucuronate pyrophosphohydrolase (periplasm)
   H2O + UDP-D-glucuronate → D-Glucuronate 1-phosphate + 2 H+ + UMP  (periplasm)
   Genes: WP_045111707.1

87. Xylose isomerase, EC 5.3.1.5
   D-Xylose ⇌ D-Xylulose  (cytosol)

88. Xylulokinase, EC 2.7.1.17
   ATP + D-Xylulose → ADP + H+ + D-Xylulose 5-phosphate  (cytosol)
   Genes: BT797_RS11825